One subsystem of EMBL GEMs Saccharopolyspora jiangxiensis CGMCC 4 3529, a genome-scale metabolic model of Saccharopolyspora jiangxiensis CGMCC 4 3529: 10 reactions and 14 genes.
The model file names no subsystems; reactions are grouped by the subsystem or pathway that their identifiers have in BiGG, VMH, KEGG or MetaCyc, so a group may be only a fragment of its pathway.

reaction | equation | compartment | EC | gene rule | PMID
Acetate kinase | Acetate + ATP ⇌ Acetyl phosphate + ADP | cytosol | 2.7.2.15 | WP_093354939.1 | -
Acetyl-CoA synthetase | Acetate + ATP + CoA → Acetyl-CoA + AMP + Diphosphate | cytosol | 6.2.1.1 | WP_093346431.1 or WP_093356003.1 | -
Acetaldehyde dehydrogenase (acetylating) | Acetaldehyde + CoA + NAD+ ⇌ Acetyl-CoA + H+ + NADH | cytosol | 1.2.1.10 | WP_093346538.1 | -
Succinyl-CoA:acetate CoA transferase | Acetate + Succinyl-CoA ⇌ Acetyl-CoA + Succinate | cytosol | 2.8.3.18 | WP_093346109.1 | -
Alcohol dehydrogenase (ethanol) | Ethanol + NAD+ ⇌ Acetaldehyde + H+ + NADH | cytosol | 1.1.1.71 | WP_093346706.1 or WP_093348095.1 or WP_093355426.1 or WP_093356945.1 | -
D-Lactaldehyde NAD+ oxidoreductase (glutathione-formylating) | Reduced glutathione + D-Lactaldehyde + NAD+ ⇌ H+ + (R)-S-Lactoylglutathione + NADH | cytosol | - | WP_093346706.1 or WP_093355426.1 | -
D-lactate dehydrogenase | D-Lactate + NAD+ ⇌ H+ + NADH + Pyruvate | cytosol | 1.1.1.28 | WP_093348495.1 | -
Pyruvate flavodoxin oxidoreductase | CoA + H+ + Pyruvate + Flavodoxin (oxidized) - obsolete → Acetyl-CoA + CO2 + Flavodoxin (reduced) - obsolete | cytosol | 1.2.7.-, 1.2.7.1 | WP_093345860.1 and WP_093358189.1 | -
Pyruvate decarboxylase | H+ + Pyruvate → Acetaldehyde + CO2 | cytosol | 4.1.1.1 | WP_093356390.1 | -
Oxaloacetate decarboxylase | H+ + Oxaloacetate → CO2 + Pyruvate | cytosol | 4.1.1.3 | WP_093357934.1 | -

Genes: WP_093346538.1, WP_093354939.1, WP_093346431.1, WP_093356003.1, WP_093346706.1, WP_093348095.1, WP_093355426.1, WP_093356945.1, WP_093348495.1, WP_093357934.1, WP_093345860.1, WP_093358189.1, WP_093356390.1, WP_093346109.1

Subsystem: Pyruvate metabolism